Organism: Sorghum bicolor
Source: MapMan bin assignment (PLAZA 5.0)

Subgroup 1 (10):
- LOC8064814 (chalcone synthase 2)
- LOC8064816 (chalcone synthase 2)
- LOC8064818 (chalcone synthase 3)
- LOC8069670 (chalcone synthase 1)
- LOC8064819 (chalcone synthase 7)
- LOC8064815 (chalcone synthase 2)
- LOC8056975 (chalcone synthase 5)
- LOC8064820 (chalcone synthase 6)
- LOC8064817 (chalcone synthase 1)
- LOC8056976 (chalcone synthase 4)

MapMan bin: Secondary metabolism > phenolics > flavonoid biosynthesis > chalcones > chalcone synthase activity
Identifier: 9.2.2.2.1
Parent bin: Secondary metabolism > phenolics > flavonoid biosynthesis > chalcones
Child terms with annotated genes: Secondary metabolism > phenolics > flavonoid biosynthesis > chalcones > chalcone synthase activity > chalcone synthase (CHS) (10)
